Lipopolysaccharide biosynthesis in unclassified Lachnoclostridium (metagenomic species pangenome msp_0770)
Subsystem of Gut microbiome atlas model msp_0770, a genome-scale metabolic model of unclassified Lachnoclostridium (metagenomic species pangenome msp_0770). It holds 4 reactions.
The model file names no subsystems; reactions are grouped by the subsystem or pathway that their identifiers have in BiGG, VMH, KEGG or MetaCyc, so a group may be only a fragment of its pathway.

1. 3-Deoxy-D-manno-octulosonate-8-phosphate 8-phosphohydrolase, EC 3.1.3.45
   H2O + 3-Deoxy-D-manno-octulosonate8-phosphate => Phosphate + H+ + KDO  (cytosol)

2. ADP-D-glycero-D-manno-heptose 6-epimerase, EC 5.1.3.20
   ADP-D-glycero-D-manno-heptose <=> ADP-L-glycero-D-manno-heptose  (cytosol)

3. sedoheptulose 7-phosphate isomerase, EC 5.-.-.-
   Sedoheptulose7-phosphate <=> D-Glycero-D-manno-heptose7-phosphate  (cytosol)

4. D-glycero-D-manno-heptose 1,7-bisphosphate phosphatase, EC 3.1.-.-
   H2O + D-Glycero-D-manno-heptose1-7-bisphosphate => Phosphate + H+ + D-Glycero-D-manno-heptose1-phosphate  (cytosol)